D-alanine biosynthesis in Bifidobacterium animalis subsp. lactis AD011

Class: Amino-acid biosynthesis. Proteins placed by automatic annotation (unreviewed entries).

Sub-pathway: D-alanine from L-alanine
Step 1 of 1: alanine racemase (EC 5.1.1.1). Genes: alr (BLA_1117, B8DTS6)
  L-alanine = D-alanine [RHEA:20249]
